A KEGG organism pathway
Organism: Daucus carota (carrot) (Eukaryotes > Plants > Eudicots > Parsley family)
Derived from the reference map by orthology, which does not show that the pathway is active here.

Interactions and regulation (reference wiring, genes placed by orthology):
  4-Aminobutanoate is linked to 108207026 [SLC32A] group (108207026 [SLC32A], 108208183 [SLC32A], 108209898 [SLC32A], 108211655 [SLC32A], 108212779 [SLC32A], 108223722 [SLC32A], 108224085 [SLC32A], 108224850 [SLC32A], 108225427 [SLC32A], 108226655 [SLC32A], 108226962 [SLC32A]) (relation type not given).
  Glycine is linked to 108207026 [SLC32A] group (relation type not given).

Genes:
  108205195: guanine nucleotide-binding protein subunit beta-1 [K04536]
  108226038: guanine nucleotide-binding protein subunit beta-1 [K04536]
  108207026: amino acid transporter AVT1I [K15015]
  108208183: amino acid transporter AVT1I-like [K15015]
  108209898: amino acid transporter AVT1C-like isoform X2 [K15015]
  108211655: amino acid transporter AVT1I [K15015]
  108212779: amino acid transporter AVT1D [K15015]
  108223722: amino acid transporter AVT1C [K15015]
  108224085: amino acid transporter AVT1C [K15015]
  108224850: amino acid transporter AVT1A [K15015]
  108225427: amino acid transporter AVT1I [K15015]
  108226655: amino acid transporter AVT1A [K15015]
  108226962: amino acid transporter AVT1A isoform X1 [K15015]

Name of this pathway: Neuroactive ligand signaling - Daucus carota (carrot)
KEGG pathway dcr04082
Class: Environmental Information Processing > Signaling molecules and interaction

Neuroactive ligand signaling is a process where receptors and ligands on the cell membrane initiate intracellular signaling pathways. It plays a crucial role in the development of various brain disorders.
